Organism: Mycolicibacterium pulveris. Proteins placed by automatic annotation (unreviewed entries).

Sub-pathway: D-glyceraldehyde 3-phosphate and beta-D-fructose 6-phosphate from D-ribose 5-phosphate and D-xylulose 5-phosphate (non-oxidative stage)
Step 2 of 3: transaldolase (EC 2.2.1.2). Genes: tal (MPUL_51090, A0A7I7UT55)
  D-sedoheptulose 7-phosphate + D-glyceraldehyde 3-phosphate = D-erythrose 4-phosphate + beta-D-fructose 6-phosphate [RHEA:17053]

Sub-pathway: D-ribulose 5-phosphate from D-glucose 6-phosphate (oxidative stage)
Step 1 of 3: glucose-6-phosphate dehydrogenase (NADP(+)) (EC 1.1.1.49); glucose-6-phosphate dehydrogenase [NAD(P)(+)] (EC 1.1.1.363). Genes: zwf1 (MPUL_33530, A0A7I7ULE2), zwf (MPUL_51100, A0A7I7UR56)
  D-glucose 6-phosphate + NADP(+) = 6-phospho-D-glucono-1,5-lactone + NADPH + H(+) [RHEA:15841]
Step 2 of 3: 6-phosphogluconolactonase (EC 3.1.1.31). Genes: pgl (MPUL_51120, A0A7I7UR39)
  6-phospho-D-glucono-1,5-lactone + H2O = 6-phospho-D-gluconate + H(+) [RHEA:12556]
Step 3 of 3: phosphogluconate dehydrogenase (NADP(+)-dependent, decarboxylating) (EC 1.1.1.44). Genes: gnd (MPUL_47620, A0A7I7UQ38)
  6-phospho-D-gluconate + NADP(+) = D-ribulose 5-phosphate + CO2 + NADPH [RHEA:10116]

Pathway: pentose phosphate pathway (carbohydrate degradation) in Mycolicibacterium pulveris.
